Coenzyme metabolism > chlorophyll metabolism > chlorophyll catabolism > 7-hydroxymethyl chlorophyll(ide) a reductase (HCAR)
Beta vulgaris, MapMan bin assignment (PLAZA 5.0)

Identifier: 7.13.2.3
Parent bin: Coenzyme metabolism > chlorophyll metabolism > chlorophyll catabolism

Genes assigned to this bin (1):
- EL10Ac3g06742
